# Manes.17G062000 targets

Organism: Manihot esculenta
Source: PlantRegMap
Method: promoter scan with the factor's binding motif, no further support

Genes with the motif in their promoter (962):
Manes.15G161500, Manes.04G049900, Manes.02G157100, Manes.04G142000, Manes.03G052900, Manes.01G038400, Manes.07G100100, Manes.03G197200, Manes.09G128100, Manes.07G143200, Manes.04G141000, Manes.06G044400, Manes.10G094600, Manes.04G107800, Manes.05G150300, Manes.15G110200, Manes.12G011000, Manes.S030100, Manes.08G167700, Manes.06G121700, Manes.02G005600, Manes.S032200, Manes.05G180400, Manes.14G154400, Manes.02G150700,
Manes.09G187700, Manes.12G001100, Manes.10G033800, Manes.06G020900, Manes.02G015200, Manes.03G136900, Manes.14G102400, Manes.10G142300, Manes.01G105600, Manes.17G114600, Manes.07G062700, Manes.08G114200, Manes.13G015600, Manes.01G072700, Manes.08G142800, Manes.13G091900, Manes.S106500, Manes.08G101200, Manes.02G138400, Manes.05G044500, Manes.14G128000, Manes.13G019700, Manes.05G069100, Manes.09G154400, Manes.12G129300,
Manes.01G212900, Manes.06G121100, Manes.11G148800, Manes.07G011400, Manes.09G068300, Manes.14G043600, Manes.15G130400, Manes.11G022000, Manes.05G169400, Manes.14G015400, Manes.14G122300, Manes.12G017300, Manes.06G040900, Manes.15G102900, Manes.08G087300, Manes.07G045900, Manes.02G069800, Manes.14G086500, Manes.06G173300, Manes.01G089400, Manes.05G052700, Manes.17G100700, Manes.12G019400, Manes.04G139000, Manes.11G009900,
Manes.07G031600, Manes.06G088600, Manes.01G222600, Manes.09G101300, Manes.01G208700, Manes.04G128700, Manes.03G142600, Manes.14G009900, Manes.S062100, Manes.09G068500, Manes.05G072600, Manes.01G051700, Manes.08G161500, Manes.15G091400, Manes.18G037300, Manes.01G009900, Manes.08G160300, Manes.06G061000, Manes.10G099500, Manes.14G012000, Manes.03G163000, Manes.12G132200, Manes.07G047600, Manes.18G126100, Manes.15G073200,
Manes.04G102500, Manes.04G130700, Manes.13G117100, Manes.09G092100, Manes.17G007200, Manes.07G018400, Manes.12G115000, Manes.14G153100, Manes.04G133000, Manes.02G060200, Manes.10G063900, Manes.18G076600, Manes.10G098100, Manes.07G055600, Manes.03G000900, Manes.14G009300, Manes.08G076800, Manes.06G003700, Manes.01G202400, Manes.12G019900, Manes.12G070700, Manes.10G004300, Manes.02G186800, Manes.16G096900, Manes.17G054900,
Manes.03G006700, Manes.15G029000, Manes.14G081400, Manes.01G146400, Manes.10G107000, Manes.10G106700, Manes.01G065400, Manes.16G116700, Manes.16G080000, Manes.03G015300, Manes.13G042500, Manes.18G114900, Manes.18G088800, Manes.06G132700, Manes.11G163400, Manes.03G191700, Manes.01G089500, Manes.17G112500, Manes.16G087100, Manes.09G085800, Manes.15G157100, Manes.06G166500, Manes.17G088400, Manes.07G078800, Manes.03G029400,
Manes.17G010900, Manes.06G110200, Manes.02G024900, Manes.07G043400, Manes.05G092500, Manes.01G251000, Manes.13G118100, Manes.03G168900, Manes.09G177900, Manes.12G026700, Manes.11G116700, Manes.07G083500, Manes.10G042800, Manes.07G056500, Manes.02G093800, Manes.11G078400, Manes.01G129600, Manes.08G009100, Manes.13G143000, Manes.15G031100, Manes.S084200, Manes.06G112000, Manes.16G035400, Manes.10G097600, Manes.02G145500,
Manes.12G155800, Manes.10G039600, Manes.17G007800, Manes.S002000, Manes.S056600, Manes.S043100, Manes.05G009300, Manes.04G064800, Manes.10G066400, Manes.05G118200, Manes.18G102500, Manes.02G077700, Manes.13G107800, Manes.01G012000, Manes.S023400, Manes.15G073100, Manes.05G203400, Manes.11G030200, Manes.08G141400, Manes.13G023100, Manes.02G101400, Manes.02G037500, Manes.10G074700, Manes.S075500, Manes.12G081600,
Manes.01G254200, Manes.12G131600, Manes.01G256800, Manes.03G169800, Manes.15G145400, Manes.01G211700, Manes.16G084100, Manes.09G035400, Manes.12G029000, Manes.07G054200, Manes.02G055200, Manes.10G153400, Manes.12G017400, Manes.16G007600, Manes.09G037200, Manes.05G040300, Manes.17G101100, Manes.01G230500, Manes.11G110700, Manes.15G123300, Manes.14G090000, Manes.15G074600, Manes.08G132700, Manes.05G179100, Manes.18G040700,
Manes.04G102400, Manes.02G175200, Manes.S080100, Manes.09G074900, Manes.03G051900, Manes.08G005300, Manes.02G036700, Manes.14G058000, Manes.05G118500, Manes.12G020000, Manes.05G141100, Manes.08G114900, Manes.11G157900, Manes.03G174500, Manes.02G220800, Manes.05G032400, Manes.02G118200, Manes.16G069400, Manes.01G163600, Manes.03G104700, Manes.07G009900, Manes.04G012600, Manes.02G138000, Manes.08G146100, Manes.02G218900,
Manes.02G034800, Manes.05G174100, Manes.03G020100, Manes.S068400, Manes.09G134600, Manes.S111600, Manes.11G079400, Manes.10G078900, Manes.17G046000, Manes.S017600, Manes.02G024800, Manes.14G013400, Manes.12G001800, Manes.07G021700, Manes.03G104500, Manes.18G047800, Manes.16G095800, Manes.14G045300, Manes.02G015600, Manes.16G077300, Manes.10G130000, Manes.17G031900, Manes.08G059100, Manes.05G067400, Manes.11G032600,
Manes.09G112900, Manes.14G030700, Manes.05G193700, Manes.05G002600, Manes.11G036700, Manes.05G193900, Manes.02G225800, Manes.05G043200, Manes.14G047300, Manes.13G091400, Manes.12G134900, Manes.12G108700, Manes.07G092600, Manes.14G096600, Manes.01G148700, Manes.05G122800, Manes.08G104800, Manes.02G049100, Manes.01G015900, Manes.12G015900, Manes.06G088000, Manes.03G010500, Manes.10G027600, Manes.07G134000, Manes.15G117400,
Manes.08G080400, Manes.17G057200, Manes.14G002500, Manes.06G111900, Manes.01G227900, Manes.12G005000, Manes.18G006300, Manes.14G031400, Manes.04G037200, Manes.08G114300, Manes.03G134700, Manes.10G070400, Manes.05G126500, Manes.05G042500, Manes.01G237900, Manes.09G036800, Manes.06G161700, Manes.10G029400, Manes.16G100700, Manes.05G041800, Manes.15G052100, Manes.05G077700, Manes.02G091900, Manes.14G153200, Manes.10G086400,
Manes.07G052100, Manes.04G133100, Manes.06G114800, Manes.07G072000, Manes.15G175200, Manes.14G021000, Manes.10G056800, Manes.13G102300, Manes.02G179300, Manes.03G089400, Manes.12G017200, Manes.11G034900, Manes.05G135800, Manes.11G009000, Manes.05G207500, Manes.12G051200, Manes.01G213500, Manes.05G039000, Manes.10G143000, Manes.07G111000, Manes.01G043400, Manes.10G019400, Manes.12G030600, Manes.05G059000, Manes.11G120900,
Manes.S095300, Manes.13G133400, Manes.06G044600, Manes.12G047500, Manes.11G077300, Manes.12G103600, Manes.05G033800, Manes.03G037900, Manes.06G028800, Manes.06G058800, Manes.05G201900, Manes.03G100800, Manes.02G024100, Manes.06G045200, Manes.09G076900, Manes.01G219600, Manes.09G033800, Manes.03G204000, Manes.13G121800, Manes.14G103700, Manes.10G042500, Manes.15G114900, Manes.08G034000, Manes.14G048900, Manes.05G198400,
Manes.05G071600, Manes.10G042300, Manes.17G085000, Manes.10G030000, Manes.09G062400, Manes.02G062400, Manes.15G014400, Manes.S016900, Manes.11G011000, Manes.15G106800, Manes.15G053800, Manes.17G106300, Manes.10G048800, Manes.03G143800, Manes.15G144600, Manes.02G120300, Manes.15G011600, Manes.15G187200, Manes.06G139500, Manes.02G150100, Manes.02G001200, Manes.16G008300, Manes.S093600, Manes.06G139400, Manes.05G176700,
Manes.17G072800, Manes.10G079200, Manes.01G120600, Manes.18G100300, Manes.S059600, Manes.S043500, Manes.17G006100, Manes.09G189000, Manes.18G045500, Manes.12G123700, Manes.10G024300, Manes.01G152100, Manes.04G097400, Manes.16G073500, Manes.17G048900, Manes.12G024000, Manes.05G075300, Manes.18G049200, Manes.02G139700, Manes.15G159900, Manes.11G138300, Manes.12G119100, Manes.15G092800, Manes.12G069000, Manes.16G060500,
Manes.02G173000, Manes.14G078500, Manes.05G147600, Manes.17G102900, Manes.17G099200, Manes.04G103900, Manes.03G118300, Manes.11G128000, Manes.S076200, Manes.01G268900, Manes.07G133600, Manes.08G100200, Manes.18G076100, Manes.12G034100, Manes.08G168600, Manes.15G101500, Manes.14G093000, Manes.16G069000, Manes.17G057800, Manes.09G055800, Manes.15G152500, Manes.02G121100, Manes.07G060700, Manes.07G136100, Manes.10G009200,
Manes.08G147500, Manes.07G094400, Manes.02G152800, Manes.06G063600, Manes.16G103300, Manes.09G062600, Manes.S091100, Manes.12G130800, Manes.04G070500, Manes.14G164300, Manes.17G003000, Manes.07G066000, Manes.01G014800, Manes.01G273100, Manes.14G033800, Manes.13G127800, Manes.02G014700, Manes.S043200, Manes.03G174800, Manes.03G027500, Manes.07G101400, Manes.12G102600, Manes.02G120700, Manes.10G068600, Manes.15G107300,
Manes.02G137200, Manes.06G080100, Manes.09G179900, Manes.05G110100, Manes.01G161100, Manes.03G059400, Manes.13G057000, Manes.17G009900, Manes.01G159000, Manes.05G135300, Manes.01G248800, Manes.10G096700, Manes.10G068200, Manes.12G066000, Manes.09G091900, Manes.13G123900, Manes.S010700, Manes.17G023300, Manes.10G141200, Manes.02G137900, Manes.S026100, Manes.04G003800, Manes.13G073400, Manes.03G157000, Manes.09G188800,
Manes.17G040900, Manes.18G029300, Manes.06G019000, Manes.05G054000, Manes.S106700, Manes.17G121400, Manes.07G054800, Manes.05G159100, Manes.01G188400, Manes.08G047600, Manes.12G066600, Manes.15G072400, Manes.05G207100, Manes.03G182400, Manes.09G069600, Manes.07G044200, Manes.08G056900, Manes.15G092700, Manes.11G010900, Manes.01G099000, Manes.01G164300, Manes.11G024300, Manes.06G166200, Manes.17G078500, Manes.16G129500,
Manes.05G019400, Manes.18G058100, Manes.01G132600, Manes.12G078400, Manes.06G119900, Manes.04G005900, Manes.18G068700, Manes.03G016500, Manes.06G155400, Manes.11G005200, Manes.06G026400, Manes.09G116700, Manes.04G078600, Manes.10G043300, Manes.11G113400, Manes.14G041200, Manes.05G083400, Manes.05G188100, Manes.17G079900, Manes.05G083200, Manes.01G173300, Manes.16G102800, Manes.12G004000, Manes.07G012900, Manes.06G031800,
Manes.09G121500, Manes.02G124500, Manes.09G134100, Manes.14G073900, Manes.18G080800, Manes.03G212000, Manes.05G192200, Manes.13G076000, Manes.12G029900, Manes.06G041400, Manes.06G163700, Manes.05G004100, Manes.05G197900, Manes.08G100300, Manes.12G128400, Manes.03G009900, Manes.10G042400, Manes.03G197300, Manes.03G149900, Manes.05G167000, Manes.11G000100, Manes.13G091200, Manes.18G054200, Manes.12G120800, Manes.01G269000,
Manes.14G024200, Manes.07G065700, Manes.15G102700, Manes.15G024000, Manes.01G031100, Manes.16G115700, Manes.12G080700, Manes.02G142200, Manes.07G044600, Manes.18G010000, Manes.S080800, Manes.14G160900, Manes.09G117600, Manes.06G169700, Manes.12G010100, Manes.12G036000, Manes.07G041900, Manes.18G093100, Manes.15G081800, Manes.S097300, Manes.03G080500, Manes.01G197700, Manes.04G091800, Manes.02G139200, Manes.02G034400,
Manes.01G031500, Manes.03G205400, Manes.S090700, Manes.03G133600, Manes.17G047700, Manes.11G137000, Manes.01G231000, Manes.12G125200, Manes.06G130100, Manes.18G071900, Manes.02G070700, Manes.10G058700, Manes.01G193300, Manes.03G016700, Manes.18G023400, Manes.02G203300, Manes.07G078000, Manes.08G173400, Manes.18G009100, Manes.11G127400, Manes.15G094000, Manes.02G081800, Manes.08G086400, Manes.04G134900, Manes.05G181700,
Manes.07G068400, Manes.S011200, Manes.01G100000, Manes.12G111800, Manes.17G039300, Manes.01G021100, Manes.09G108100, Manes.16G092600, Manes.09G168400, Manes.05G179600, Manes.05G024900, Manes.01G207500, Manes.01G072000, Manes.14G078100, Manes.15G024100, Manes.17G046900, Manes.09G019300, Manes.15G049100, Manes.02G030600, Manes.14G059300, Manes.12G080400, Manes.S079900, Manes.14G042500, Manes.15G040500, Manes.03G054600,
Manes.10G037000, Manes.14G121900, Manes.03G038000, Manes.04G095600, Manes.03G176400, Manes.10G129900, Manes.01G156700, Manes.02G202600, Manes.15G100700, Manes.09G170100, Manes.02G015500, Manes.12G095900, Manes.04G096600, Manes.08G153800, Manes.07G045300, Manes.14G140000, Manes.15G022800, Manes.04G093700, Manes.07G132500, Manes.06G066800, Manes.13G149300, Manes.13G094600, Manes.05G188000, Manes.09G085700, Manes.17G036400,
Manes.08G092300, Manes.07G006800, Manes.06G106100, Manes.04G004500, Manes.01G121100, Manes.01G050800, Manes.09G020400, Manes.15G153800, Manes.08G114600, Manes.12G094700, Manes.16G065100, Manes.12G056100, Manes.15G132300, Manes.11G012700, Manes.07G028900, Manes.02G123300, Manes.07G094000, Manes.06G093600, Manes.06G066200, Manes.08G080800, Manes.13G068900, Manes.15G030600, Manes.12G014100, Manes.18G082500, Manes.07G142800,
Manes.06G044700, Manes.16G130000, Manes.05G137600, Manes.16G041600, Manes.09G170200, Manes.14G174500, Manes.06G098900, Manes.15G042200, Manes.05G107400, Manes.16G050100, Manes.08G047400, Manes.02G117200, Manes.16G137200, Manes.05G094800, Manes.08G154500, Manes.07G092800, Manes.02G113900, Manes.12G136300, Manes.05G116800, Manes.09G004900, Manes.13G071700, Manes.06G166600, Manes.10G134600, Manes.17G103300, Manes.11G007800,
Manes.S029400, Manes.01G177100, Manes.10G083900, Manes.08G058700, Manes.14G114600, Manes.16G017200, Manes.06G086200, Manes.09G052000, Manes.12G001300, Manes.10G143800, Manes.14G009200, Manes.05G192300, Manes.01G122300, Manes.10G112800, Manes.15G078200, Manes.11G114300, Manes.12G138000, Manes.17G091400, Manes.05G001100, Manes.02G060900, Manes.08G053000, Manes.13G132800, Manes.06G011100, Manes.12G119000, Manes.04G021500,
Manes.13G104400, Manes.01G215900, Manes.12G042800, Manes.01G069700, Manes.18G114000, Manes.05G128600, Manes.03G006800, Manes.15G081000, Manes.12G004400, Manes.17G052300, Manes.01G127900, Manes.03G188100, Manes.09G047600, Manes.10G025100, Manes.16G033500, Manes.14G131300, Manes.01G098000, Manes.11G083300, Manes.15G068300, Manes.10G015500, Manes.14G013700, Manes.01G069400, Manes.02G081200, Manes.15G128200, Manes.05G001700,
Manes.15G190800, Manes.16G130400, Manes.09G169800, Manes.12G154600, Manes.13G057300, Manes.17G106400, Manes.01G189600, Manes.04G101000, Manes.12G139300, Manes.15G132900, Manes.06G164300, Manes.07G042700, Manes.01G010300, Manes.02G075600, Manes.07G117200, Manes.08G112000, Manes.18G057200, Manes.13G042100, Manes.12G112700, Manes.S048900, Manes.01G175900, Manes.02G045200, Manes.16G028800, Manes.16G054600, Manes.13G150000,
Manes.15G017000, Manes.14G169900, Manes.17G087500, Manes.10G048000, Manes.14G166500, Manes.01G146500, Manes.01G054600, Manes.18G116400, Manes.06G095700, Manes.09G130800, Manes.05G021000, Manes.04G146300, Manes.10G021200, Manes.10G034600, Manes.02G139100, Manes.03G209600, Manes.07G074300, Manes.08G082300, Manes.08G114100, Manes.15G021500, Manes.16G009000, Manes.05G164100, Manes.11G083800, Manes.02G136800, Manes.10G040200,
Manes.12G005700, Manes.08G056100, Manes.04G030000, Manes.09G070900, Manes.16G068800, Manes.12G134500, Manes.01G175000, Manes.06G064300, Manes.03G190800, Manes.11G151200, Manes.01G256500, Manes.12G078000, Manes.14G080000, Manes.07G018200, Manes.02G069100, Manes.01G248500, Manes.15G056800, Manes.08G134200, Manes.18G066600, Manes.08G098800, Manes.11G053200, Manes.05G117900, Manes.07G068200, Manes.03G048100, Manes.09G008900,
Manes.01G189200, Manes.07G111900, Manes.07G091000, Manes.01G266700, Manes.14G088000, Manes.17G072400, Manes.S078000, Manes.17G026500, Manes.06G102800, Manes.05G178500, Manes.03G116600, Manes.12G049200, Manes.12G127400, Manes.17G063500, Manes.09G161500, Manes.08G094500, Manes.14G159300, Manes.18G110900, Manes.08G019400, Manes.18G122500, Manes.08G125100, Manes.17G048500, Manes.16G107100, Manes.01G120500, Manes.14G016300,
Manes.08G047200, Manes.06G136700, Manes.13G056900, Manes.S030200, Manes.02G112700, Manes.08G086300, Manes.02G079400, Manes.02G120200, Manes.18G145300, Manes.S029200, Manes.08G144600, Manes.S052000, Manes.14G160600, Manes.12G067000, Manes.15G032100, Manes.14G032800, Manes.11G095500, Manes.16G055000, Manes.05G167900, Manes.06G030700, Manes.12G070800, Manes.09G143900, Manes.09G172000, Manes.10G109400, Manes.06G016400,
Manes.12G134700, Manes.09G108400, Manes.06G147500, Manes.09G148600, Manes.05G008700, Manes.06G009100, Manes.15G071700, Manes.15G010100, Manes.12G067400, Manes.04G065500, Manes.14G044000, Manes.11G006800, Manes.06G039500, Manes.S064700, Manes.01G099500, Manes.01G228000, Manes.03G147600, Manes.04G075100, Manes.13G050200, Manes.03G038100, Manes.17G018800, Manes.15G130600, Manes.02G087300, Manes.11G031000, Manes.02G047300,
Manes.18G046900, Manes.09G126800, Manes.14G052500, Manes.13G088900, Manes.01G273400, Manes.17G057300, Manes.09G168500, Manes.10G068900, Manes.09G002000, Manes.18G042500, Manes.01G015700, Manes.03G210900, Manes.11G054700, Manes.17G047600, Manes.03G085800, Manes.06G141600, Manes.S080300, Manes.13G127300, Manes.08G010100, Manes.09G181900, Manes.10G085200, Manes.09G104700, Manes.01G107900, Manes.07G085500, Manes.13G015800,
Manes.S075900, Manes.05G201000, Manes.06G039400, Manes.17G101000, Manes.17G065900, Manes.12G113200, Manes.02G132000, Manes.12G041100, Manes.05G075500, Manes.03G077000, Manes.10G033400, Manes.04G013100
